MapMan bin: Amino acid metabolism > biosynthesis > shikimate family > tryptophan > anthranilate phosphoribosyltransferase
Species: Carica papaya
Database: MapMan bin assignment (PLAZA 5.0)
Identifier: 4.1.5.3.2
Parent bin: Amino acid metabolism > biosynthesis > shikimate family > tryptophan

Genes assigned to this bin (1):
- Cpa.g.sc928.1
